Fatty acid biosynthesis in Oryzias latipes

Class: Lipid metabolism. Proteins placed by automatic annotation (unreviewed entries).

Member: very-long-chain 3-oxoacyl-CoA synthase (EC 2.3.1.199). Genes: ELOVL7 (H2LIG2), elovl1b (H2MPQ0), elovl4b (H2MRB5), ELOVL4 (H2MRB7), ELOVL1 (A0A3B3ICA4)
  a very-long-chain acyl-CoA + malonyl-CoA + H(+) = a very-long-chain 3-oxoacyl-CoA + CO2 + CoA [RHEA:32727]
Member: very-long-chain 3-oxoacyl-CoA synthase (EC 2.3.1.199). Genes: ELOVL6 (A0A3B3HYM8)
  a very-long-chain acyl-CoA + malonyl-CoA + H(+) = a very-long-chain 3-oxoacyl-CoA + CO2 + CoA [RHEA:32727]
  hexadecanoyl-CoA + malonyl-CoA + H(+) = 3-oxooctadecanoyl-CoA + CO2 + CoA [RHEA:35315]
  (9Z,12Z)-octadecadienoyl-CoA + malonyl-CoA + H(+) = (11Z,14Z)-3-oxoicosa-11,14-dienoyl-CoA + CO2 + CoA [RHEA:36503]
  (9Z)-octadecenoyl-CoA + malonyl-CoA + H(+) = 3-oxo-(11Z)-eicosenoyl-CoA + CO2 + CoA [RHEA:36511]
  (9Z,12Z,15Z)-octadecatrienoyl-CoA + malonyl-CoA + H(+) = (11Z,14Z,17Z)-3-oxoeicosatrienoyl-CoA + CO2 + CoA [RHEA:36523]
  (9Z)-hexadecenoyl-CoA + malonyl-CoA + H(+) = 3-oxo-(11Z)-octadecenoyl-CoA + CO2 + CoA [RHEA:39675]
  tetradecanoyl-CoA + malonyl-CoA + H(+) = 3-oxohexadecanoyl-CoA + CO2 + CoA [RHEA:39167]
  dodecanoyl-CoA + malonyl-CoA + H(+) = 3-oxotetradecanoyl-CoA + CO2 + CoA [RHEA:60140]
Member: very-long-chain 3-oxoacyl-CoA synthase (EC 2.3.1.199). Genes: ELOVL6 (H2N241)
  a very-long-chain acyl-CoA + malonyl-CoA + H(+) = a very-long-chain 3-oxoacyl-CoA + CO2 + CoA [RHEA:32727]
  hexadecanoyl-CoA + malonyl-CoA + H(+) = 3-oxooctadecanoyl-CoA + CO2 + CoA [RHEA:35315]
  (9Z)-octadecenoyl-CoA + malonyl-CoA + H(+) = 3-oxo-(11Z)-eicosenoyl-CoA + CO2 + CoA [RHEA:36511]
  (9Z,12Z)-octadecadienoyl-CoA + malonyl-CoA + H(+) = (11Z,14Z)-3-oxoicosa-11,14-dienoyl-CoA + CO2 + CoA [RHEA:36503]
  (9Z,12Z,15Z)-octadecatrienoyl-CoA + malonyl-CoA + H(+) = (11Z,14Z,17Z)-3-oxoeicosatrienoyl-CoA + CO2 + CoA [RHEA:36523]
  (9Z)-hexadecenoyl-CoA + malonyl-CoA + H(+) = 3-oxo-(11Z)-octadecenoyl-CoA + CO2 + CoA [RHEA:39675]
  tetradecanoyl-CoA + malonyl-CoA + H(+) = 3-oxohexadecanoyl-CoA + CO2 + CoA [RHEA:39167]
  dodecanoyl-CoA + malonyl-CoA + H(+) = 3-oxotetradecanoyl-CoA + CO2 + CoA [RHEA:60140]
Member: very-long-chain 3-oxoacyl-CoA synthase (EC 2.3.1.199). Genes: LOC101172187 (H2LCF7), LOC101166505 (A0A3B3HP48)
  a very-long-chain acyl-CoA + malonyl-CoA + H(+) = a very-long-chain 3-oxoacyl-CoA + CO2 + CoA [RHEA:32727]
  hexadecanoyl-CoA + malonyl-CoA + H(+) = 3-oxooctadecanoyl-CoA + CO2 + CoA [RHEA:35315]
  dodecanoyl-CoA + malonyl-CoA + H(+) = 3-oxotetradecanoyl-CoA + CO2 + CoA [RHEA:60140]
  tetradecanoyl-CoA + malonyl-CoA + H(+) = 3-oxohexadecanoyl-CoA + CO2 + CoA [RHEA:39167]
Member: [acyl-carrier-protein] S-malonyltransferase (EC 2.3.1.39). Genes: LOC101170716 (H2LF10), LOC101169644 (H2MBT4), pks1 (H2MBT8), mcat (H2MLI3), olpks (A0A0K2QIW8)
  holo-[ACP] + malonyl-CoA = malonyl-[ACP] + CoA [RHEA:41792]
Member: very-long-chain (3R)-3-hydroxyacyl-CoA dehydratase (EC 4.2.1.134). Genes: LOC101155409 (H2L2R3), hacd3 (H2LS26), hacd2 (H2M1A9), hacd1 (H2M5S6), hacd4 (H2M9D0)
  a very-long-chain (3R)-3-hydroxyacyl-CoA = a very-long-chain (2E)-enoyl-CoA + H2O [RHEA:45812]
  (3R)-hydroxyhexadecanoyl-CoA = (2E)-hexadecenoyl-CoA + H2O [RHEA:39159]
